Mucin type O-glycan biosynthesis - Falco peregrinus (peregrine falcon)
KEGG pathway fpg00512
Organism: Falco peregrinus (peregrine falcon) (Eukaryotes > Animals > Birds > Falconiformes)
Genes are placed on KEGG's reference pathway by orthology. The organism may not use every step.
Class: Metabolism > Glycan biosynthesis and metabolism

O-glycans are a class of glycans that modify serine or threonine residues of proteins. Biosynthesis of O-glycans starts from the transfer of N-acetylgalactosamine (GalNAc) to serine or threonine. The first GalNAc may be extended with sugars including galactose, N-acetylglucosamine, fucose, or sialic acid, but not mannose, glucose, or xylose. Depending on the sugars added, there are four common O-glycan core structures, cores 1 through 4, and an additional four, cores 5 though 8. Mucins are highly O-glycosylated glycoproteins ubiquitous in mucous secretions on cell surfaces and in body fluids. Mucin O-glycans can be branched, and many sugars or groups of sugars are antigenic. Important modifications of mucin O-glycans include O-acetylation of sialic acid and O-sulfation of galactose and N-acetylglucosamine.

O-glycan biosynthesis, mucin type core (module M00056, partly present)
1) [Protein]-L-serine + UDP-N-acetyl-D-galactosamine => Tn antigen. UDP-N-acetyl-D-galactosamine + [Protein]-L-serine <=> UDP + Tn antigen (R05907, EC 2.4.1.41). Catalysed by polypeptide N-acetylgalactosaminyltransferase: GALNT6 (101910686), GALNT7 (101912338), GALNT16 (101912604), GALNT10 (101913755), GALNT5 (101913768), GALNT17 (101914107), GALNT1 (101914415), GALNTL6 (101916772), GALNT11 (101917353), GALNT9 (101918270), GALNT2 (101918634), GALNT14 (101919111), GALNT3 (101919301), GALNT18 (101919697), GALNT15 (101920987), GALNT13 (101921444), GALNT4 (101922497), GALNT12 (101922738), GALNT8 (101924504).
2) Tn antigen => Thomsen-Friedenreich antigen. UDP-D-galactose + Tn antigen <=> UDP + Thomsen-Friedenreich antigen (R05908, EC 2.4.1.122). Catalysed by glycoprotein-N-acetylgalactosamine 3-beta-galactosyltransferase: C1GALT1 (101923797); C1GALT1-specific chaperone 1: C1GALT1C1 (101910597).
3) Thomsen-Friedenreich antigen => (Gal)1 (GalNAc)1 (GlcNAc)1 (Ser/Thr)1. UDP-N-acetyl-D-glucosamine + Thomsen-Friedenreich antigen <=> UDP + G00025 (R05912, EC 2.4.1.102). Catalysed by beta-1,3-galactosyl-O-glycosyl-glycoprotein beta-1,6-N-acetylglucosaminyltransferase: GCNT1 (101912116); N-acetylglucosaminyltransferase 3, mucin type: GCNT3 (101924633); beta-1,6-N-acetylglucosaminyltransferase 4: GCNT4 (101917956).
4) From the product of step 1: Tn antigen => (GalNAc)1 (GlcNAc)1 (Ser/Thr)1. Reaction R05909. No gene is listed for this step.
5) (GalNAc)1 (GlcNAc)1 (Ser/Thr)1 => (GalNAc)1 (GlcNAc)2 (Ser/Thr)1. UDP-N-acetyl-D-glucosamine + G00028 <=> UDP + G00029 (R05915, EC 2.4.1.148). Catalysed by N-acetylglucosaminyltransferase 3, mucin type: GCNT3.
6) From the product of step 1: Tn antigen => (GalNAc)1 (GlcNAc)1 (Ser/Thr)1. UDP-N-acetyl-D-glucosamine + Tn antigen <=> UDP + G00031 (R05910, EC 2.4.1.102). Catalysed by beta-1,3-galactosyl-O-glycosyl-glycoprotein beta-1,6-N-acetylglucosaminyltransferase: GCNT1.

Further reactions
- Tn antigen => Sialyl-Tn antigen. CMP-N-acetylneuraminate + Tn antigen <=> CMP + Sialyl-Tn antigen (R05911, EC 2.4.3.3). Catalysed by alpha-N-acetylgalactosaminide alpha-2,6-sialyltransferase (sialyltransferase 7A): ST6GALNAC1 (101917973).
- Thomsen-Friedenreich antigen => Sialyl T antigen. CMP-N-acetylneuraminate + Thomsen-Friedenreich antigen <=> CMP + Sialyl T antigen (R05913, EC 2.4.3.4). Catalysed by beta-galactoside alpha-2,3-sialyltransferase (sialyltransferase 4A): ST3GAL1 (101915219); beta-galactoside alpha-2,3-sialyltransferase (sialyltransferase 4B): ST3GAL2 (101916975).
- Sialyl T antigen => (Gal)1 (GalNAc)1 (Neu5Ac)2 (Ser/Thr)1. CMP-N-acetylneuraminate + Sialyl T antigen <=> CMP + G00027 (R05914, EC 2.4.3.3, 2.4.3.7). Catalysed by N-acetylgalactosaminide alpha-2,6-sialyltransferase (sialyltransferase 7C): ST6GALNAC3 (101917057); N-acetylgalactosaminide alpha-2,6-sialyltransferase (sialyltransferase 7D): ST6GALNAC4 (101923804); alpha-N-acetylgalactosaminide alpha-2,6-sialyltransferase (sialyltransferase 7A): ST6GALNAC1; alpha-N-acetylgalactosaminide alpha-2,6-sialyltransferase (sialyltransferase 7B): ST6GALNAC2 (101917798).
- Thomsen-Friedenreich antigen => (Gal)1 (GalNAc)1 (Neu5Ac)1 (Ser/Thr)1. CMP-N-acetylneuraminate + Thomsen-Friedenreich antigen <=> CMP + G10794 (R12704, EC 2.4.3.3). Catalysed by alpha-N-acetylgalactosaminide alpha-2,6-sialyltransferase (sialyltransferase 7A): ST6GALNAC1; alpha-N-acetylgalactosaminide alpha-2,6-sialyltransferase (sialyltransferase 7B): ST6GALNAC2.
- Thomsen-Friedenreich antigen => (Gal)1 (GalNAc)1 (GlcNAc)1 (Ser/Thr)1. UDP-N-acetyl-D-glucosamine + Thomsen-Friedenreich antigen <=> UDP + G13153 (R12705). Catalysed by beta-1,3-N-acetylglucosaminyltransferase 3: B3GNT3 (106112886).
- (GalNAc)1 (GlcNAc)1 (Ser/Thr)1 => (Gal)1 (GalNAc)1 (GlcNAc)1 (Ser/Thr)1. UDP-D-galactose + G00031 <=> UDP + G00032 (R07628, EC 2.4.1.-). Catalysed by beta-1,4-galactosyltransferase 5: B4GALT5 (101916927).

Compounds on the reference map, across all species
[Protein]-L-serine; Tn antigen; Thomsen-Friedenreich antigen; (Gal)1 (GalNAc)1 (GlcNAc)1 (Ser/Thr)1; Sialyl T antigen; (Gal)1 (GalNAc)1 (Neu5Ac)2 (Ser/Thr)1; (GalNAc)1 (GlcNAc)1 (Ser/Thr)1; (GalNAc)1 (GlcNAc)2 (Ser/Thr)1; (GalNAc)2 (Ser/Thr)1; (GalNAc)1 (GlcNAc)1 (Ser/Thr)1; (Gal)1 (GalNAc)1 (GlcNAc)1 (Ser/Thr)1; (GalNAc)2 (Ser/Thr)1; (Gal)1 (GalNAc)1 (Ser/Thr)1; Sialyl-Tn antigen; UDP-N-acetyl-D-galactosamine; (Gal)1 (GalNAc)1 (Neu5Ac)1 (Ser/Thr)1; (Gal)1 (GalNAc)1 (GlcNAc)1 (Ser/Thr)1

Related pathways
- Glycosaminoglycan biosynthesis - keratan sulfate
